Glycerophospholipid metabolism in Pseudopelagicola gijangensis DSM 100564
Subsystem of EMBL GEMs Pseudopelagicola gijangensis DSM 100564, a genome-scale metabolic model of Pseudopelagicola gijangensis DSM 100564. It holds 119 reactions and 15 genes.
The model file names no subsystems; reactions are grouped by the subsystem or pathway that their identifiers have in BiGG, VMH, KEGG or MetaCyc, so a group may be only a fragment of its pathway.

- Dodecanoyl-ACP (n-C12:0ACP) + H+ + Phosphate -> Acyl carrier protein + Dodecanoly-phosphate (n-C12:0) in the cytosol. Acyl-(acyl carrier protein):phosphate acyltransferase (C12:0), encoded by WP_073249472.1 or (WP_073249472.1 and WP_073249626.1).
- Dodecanoly-phosphate (n-C12:0) + Glycerol 3-phosphate -> 1-dodecanoyl-sn-glycerol 3-phosphate + H+ + Phosphate in the cytosol. Acyl-phosphate:glycerol-3-phosphate acyltransferase (C12:0), encoded by WP_073250486.1.
- 1-dodecanoyl-sn-glycerol 3-phosphate + Dodecanoyl-ACP (n-C12:0ACP) -> Acyl carrier protein + 1,2-didodecanoyl-sn-glycerol 3-phosphate in the cytosol. 1-tetradecanoyl-sn-glycerol 3-phosphate O-acyltransferase (n-C12:0) (EC 2.3.1.51), encoded by WP_083599367.1.
- CTP + H+ + 1,2-didodecanoyl-sn-glycerol 3-phosphate -> CDP-1,2-didodecanoylglycerol + Diphosphate in the cytosol. CDP-diacylglycerol synthetase (n-C12:0) (EC 2.7.7.41), encoded by WP_073251191.1.
- CDP-1,2-didodecanoylglycerol + Glycerol 3-phosphate -> CMP + H+ + Phosphatidylglycerophosphate (didodecanoyl, n-C12:0) in the cytosol. Phosphatidylglycerol synthase (n-C12:0) (EC 2.7.8.5), encoded by WP_073249911.1.
- H2O + Phosphatidylglycerophosphate (didodecanoyl, n-C12:0) -> Phosphatidylglycerol (didodecanoyl, n-C12:0) + Phosphate in the cytosol. Phosphatidylglycerol phosphate phosphatase (n-C14:0) (EC 3.1.3.27), encoded by WP_073251112.1.
- H+ + Myristoyl-ACP (n-C14:0ACP) + Phosphate -> Acyl carrier protein + Tetradecanoyl-phosphate (n-C14:0) in the cytosol. Acyl-(acyl carrier protein):phosphate acyltransferase (C14:0), encoded by WP_073249472.1 or (WP_073249472.1 and WP_073249626.1).
- Glycerol 3-phosphate + Tetradecanoyl-phosphate (n-C14:0) -> 1-tetradecanoyl-sn-glycerol 3-phosphate + H+ + Phosphate in the cytosol. Acyl-phosphate:glycerol-3-phosphate acyltransferase (C14:0), encoded by WP_073250486.1.
- 1-tetradecanoyl-sn-glycerol 3-phosphate + Myristoyl-ACP (n-C14:0ACP) -> Acyl carrier protein + 1,2-ditetradecanoyl-sn-glycerol 3-phosphate in the cytosol. 1-tetradecanoyl-sn-glycerol 3-phosphate O-acyltransferase (n-C14:0) (EC 2.3.1.51), encoded by WP_083599367.1.
- CTP + H+ + 1,2-ditetradecanoyl-sn-glycerol 3-phosphate -> CDP-1,2-ditetradecanoylglycerol + Diphosphate in the cytosol. CDP-diacylglycerol synthetase (n-C14:0) (EC 2.7.7.41), encoded by WP_073251191.1.
- CDP-1,2-ditetradecanoylglycerol + Glycerol 3-phosphate -> CMP + H+ + Phosphatidylglycerophosphate (ditetradecanoyl, n-C14:0) in the cytosol. Phosphatidylglycerol synthase (n-C14:0), encoded by WP_073249911.1.
- H2O + 1,2-ditetradecanoyl-sn-glycerol 3-phosphate -> 1,2-Diacyl-sn-glycerol (ditetradecanoyl, n-C14:0) + Phosphate in the cytosol. Phosphatidate phosphatase (n-C14:0), no gene assigned.
- 1,2-Diacyl-sn-glycerol (ditetradecanoyl, n-C14:0) + ATP -> ADP + H+ + 1,2-ditetradecanoyl-sn-glycerol 3-phosphate in the cytosol. Diacylglycerol kinase (n-C14:0), encoded by WP_073255160.1.
- H+ + Phosphate + Cis-tetradec-7-enoyl-[acyl-carrier protein] (n-C14:1) -> Acyl carrier protein + Tetradecanoyl-phosphate (n-C14:1) in the cytosol. Acyl-(acyl carrier protein):phosphate acyltransferase (C14:1), encoded by WP_073249472.1 or (WP_073249472.1 and WP_073249626.1).
- Glycerol 3-phosphate + Tetradecanoyl-phosphate (n-C14:1) -> 1-tetradec-7-enoyl-sn-glycerol 3-phosphate + H+ + Phosphate in the cytosol. Acyl-phosphate:glycerol-3-phosphate acyltransferase (C14:1), encoded by WP_073250486.1.
- 1-tetradec-7-enoyl-sn-glycerol 3-phosphate + Cis-tetradec-7-enoyl-[acyl-carrier protein] (n-C14:1) -> Acyl carrier protein + 1,2-ditetradec-7-enoyl-sn-glycerol 3-phosphate in the cytosol. 1-tetradec-7-enoyl-sn-glycerol 3-phosphate O-acyltransferase (n-C14:1) (EC 2.3.1.51), encoded by WP_083599367.1.
- CTP + H+ + 1,2-ditetradec-7-enoyl-sn-glycerol 3-phosphate -> CDP-1,2-ditetradec-7-enoylglycerol + Diphosphate in the cytosol. CDP-diacylglycerol synthetase (n-C14:1) (EC 2.7.7.41), encoded by WP_073251191.1.
- CDP-1,2-ditetradec-7-enoylglycerol + Glycerol 3-phosphate -> CMP + H+ + Phosphatidylglycerophosphate (ditetradec-7-enoyl, n-C14:1) in the cytosol. Phosphatidylglycerol synthase (n-C14:1), encoded by WP_073249911.1.
- H+ + Palmitoyl-ACP (n-C16:0ACP) + Phosphate -> Acyl carrier protein + Hexadecanoyl-phosphate (n-C16:0) in the cytosol. Acyl-(acyl carrier protein):phosphate acyltransferase (C16:0), encoded by WP_073249472.1 or (WP_073249472.1 and WP_073249626.1).
- Glycerol 3-phosphate + Hexadecanoyl-phosphate (n-C16:0) -> 1-hexadecanoyl-sn-glycerol 3-phosphate + H+ + Phosphate in the cytosol. Acyl-phosphate:glycerol-3-phosphate acyltransferase (C16:0), encoded by WP_073250486.1.
- 1-hexadecanoyl-sn-glycerol 3-phosphate + Palmitoyl-ACP (n-C16:0ACP) -> Acyl carrier protein + 1,2-dihexadecanoyl-sn-glycerol 3-phosphate in the cytosol. 1-hexadecanoyl-sn-glycerol 3-phosphate O-acyltransferase (n-C16:0) (EC 2.3.1.51), encoded by WP_083599367.1.
- CTP + H+ + 1,2-dihexadecanoyl-sn-glycerol 3-phosphate -> CDP-1,2-dihexadecanoylglycerol + Diphosphate in the cytosol. CDP-diacylglycerol synthetase (n-C16:0) (EC 2.7.7.41), encoded by WP_073251191.1.
- CDP-1,2-dihexadecanoylglycerol + Glycerol 3-phosphate -> CMP + H+ + Phosphatidylglycerophosphate (dihexadecanoyl, n-C16:0) in the cytosol. Phosphatidylglycerol synthase (n-C16:0) (EC 2.7.8.5), encoded by WP_073249911.1.
- H2O + Phosphatidylglycerophosphate (dihexadecanoyl, n-C16:0) -> Phosphatidylglycerol (dihexadecanoyl, n-C16:0) + Phosphate in the cytosol. Phosphatidylglycerol phosphate phosphatase (n-C16:0) (EC 3.1.3.27), encoded by WP_073251112.1.
- CDP-1,2-dihexadecanoylglycerol + L-Serine -> CMP + H+ + Phosphatidylserine (dihexadecanoyl, n-C16:0) in the cytosol. Phosphatidylserine syntase (n-C16:0) (EC 2.7.8.8), no gene assigned.
- H+ + Phosphatidylserine (dihexadecanoyl, n-C16:0) -> CO2 + Phosphatidylethanolamine (dihexadecanoyl, n-C16:0) in the cytosol. Phosphatidylserine decarboxylase (n-C16:0) (EC 4.1.1.65), no gene assigned.
- H+ + Cis-hexadec-9-enoyl-[acyl-carrier protein] (n-C16:1) + Phosphate -> Acyl carrier protein + Hexadecanoyl-phosphate (n-C16:1) in the cytosol. Acyl-(acyl carrier protein):phosphate acyltransferase (C16:1), encoded by WP_073249472.1 or (WP_073249472.1 and WP_073249626.1).
- Glycerol 3-phosphate + Hexadecanoyl-phosphate (n-C16:1) -> 1-hexadec-9-enoyl-sn-glycerol 3-phosphate + H+ + Phosphate in the cytosol. Acyl-phosphate:glycerol-3-phosphate acyltransferase (C16:1), encoded by WP_073250486.1.
- 1-hexadec-9-enoyl-sn-glycerol 3-phosphate + Cis-hexadec-9-enoyl-[acyl-carrier protein] (n-C16:1) -> Acyl carrier protein + 1,2-dihexadec-9-enoyl-sn-glycerol 3-phosphate in the cytosol. 1-hexadec-7-enoyl-sn-glycerol 3-phosphate O-acyltransferase (n-C16:1) (EC 2.3.1.51), encoded by WP_083599367.1.
- CTP + H+ + 1,2-dihexadec-9-enoyl-sn-glycerol 3-phosphate -> CDP-1,2-dihexadec-9-enoylglycerol + Diphosphate in the cytosol. CDP-diacylglycerol synthetase (n-C16:1) (EC 2.7.7.41), encoded by WP_073251191.1.
- CDP-1,2-dihexadec-9-enoylglycerol + Glycerol 3-phosphate -> CMP + H+ + Phosphatidylglycerophosphate (dihexadec-9-enoyl, n-C16:1) in the cytosol. Phosphatidylglycerol synthase (n-C16:1) (EC 2.7.8.5), encoded by WP_073249911.1.
- H2O + Phosphatidylglycerophosphate (dihexadec-9-enoyl, n-C16:1) -> Phosphatidylglycerol (dihexadec-9-enoyl, n-C16:1) + Phosphate in the cytosol. Phosphatidylglycerol phosphate phosphatase (n-C16:1) (EC 3.1.3.27), encoded by WP_073251112.1.
- H+ + Octadecanoyl-ACP (n-C18:0ACP) + Phosphate -> Acyl carrier protein + Octadecanoyl-phosphate (n-C18:0) in the cytosol. Acyl-(acyl carrier protein):phosphate acyltransferase (C18:0), encoded by WP_073249472.1 or (WP_073249472.1 and WP_073249626.1).
- Glycerol 3-phosphate + Octadecanoyl-phosphate (n-C18:0) -> 1-octadecanoyl-sn-glycerol 3-phosphate + H+ + Phosphate in the cytosol. Acyl-phosphate:glycerol-3-phosphate acyltransferase (C18:0), encoded by WP_073250486.1.
- 1-octadecanoyl-sn-glycerol 3-phosphate + Octadecanoyl-ACP (n-C18:0ACP) -> Acyl carrier protein + 1,2-dioctadecanoyl-sn-glycerol 3-phosphate in the cytosol. 1-octadecanoyl-sn-glycerol 3-phosphate O-acyltransferase (n-C18:0) (EC 2.3.1.51), encoded by WP_083599367.1.
- CTP + H+ + 1,2-dioctadecanoyl-sn-glycerol 3-phosphate -> CDP-1,2-dioctadecanoylglycerol + Diphosphate in the cytosol. CDP-diacylglycerol synthetase (n-C18:0) (EC 2.7.7.41), encoded by WP_073251191.1.
- CDP-1,2-dioctadecanoylglycerol + Glycerol 3-phosphate -> CMP + H+ + Phosphatidylglycerophosphate (dioctadecanoyl, n-C18:0) in the cytosol. Phosphatidylglycerol synthase (n-C18:0) (EC 2.7.8.5), encoded by WP_073249911.1.
- H2O + Phosphatidylglycerophosphate (dioctadecanoyl, n-C18:0) -> Phosphatidylglycerol (dioctadecanoyl, n-C18:0) + Phosphate in the cytosol. Phosphatidylglycerol phosphate phosphatase (n-C18:0) (EC 3.1.3.27), encoded by WP_073251112.1.
- CDP-1,2-dioctadecanoylglycerol + L-Serine -> CMP + H+ + Phosphatidylserine (dioctadecanoyl, n-C18:0) in the cytosol. Phosphatidylserine syntase (n-C18:0) (EC 2.7.8.8), no gene assigned.
- H+ + Phosphatidylserine (dioctadecanoyl, n-C18:0) -> CO2 + Phosphatidylethanolamine (dioctadecanoyl, n-C18:0) in the cytosol. Phosphatidylserine decarboxylase (n-C18:0) (EC 4.1.1.65), no gene assigned.
- H+ + Cis-octadec-11-enoyl-[acyl-carrier protein] (n-C18:1) + Phosphate -> Acyl carrier protein + Octadecanoyl-phosphate (n-C18:1) in the cytosol. Acyl-(acyl carrier protein):phosphate acyltransferase (C18:1), encoded by WP_073249472.1 or (WP_073249472.1 and WP_073249626.1).
- Glycerol 3-phosphate + Octadecanoyl-phosphate (n-C18:1) -> 1-octadec-11-enoyl-sn-glycerol 3-phosphate + H+ + Phosphate in the cytosol. Acyl-phosphate:glycerol-3-phosphate acyltransferase (C18:1), encoded by WP_073250486.1.
- 1-octadec-11-enoyl-sn-glycerol 3-phosphate + Cis-octadec-11-enoyl-[acyl-carrier protein] (n-C18:1) -> Acyl carrier protein + 1,2-dioctadec-11-enoyl-sn-glycerol 3-phosphate in the cytosol. 1-octadec-7-enoyl-sn-glycerol 3-phosphate O-acyltransferase (n-C18:1) (EC 2.3.1.51), encoded by WP_083599367.1.
- CTP + H+ + 1,2-dioctadec-11-enoyl-sn-glycerol 3-phosphate -> CDP-1,2-dioctadec-11-enoylglycerol + Diphosphate in the cytosol. CDP-diacylglycerol synthetase (n-C18:1) (EC 2.7.7.41), encoded by WP_073251191.1.
- CDP-1,2-dioctadec-11-enoylglycerol + Glycerol 3-phosphate -> CMP + H+ + Phosphatidylglycerophosphate (dioctadec-11-enoyl, n-C18:1) in the cytosol. Phosphatidylglycerol synthase (n-C18:1) (EC 2.7.8.5), encoded by WP_073249911.1.
- H2O + Phosphatidylglycerophosphate (dioctadec-11-enoyl, n-C18:1) -> Phosphatidylglycerol (dioctadec-11-enoyl, n-C18:1) + Phosphate in the cytosol. Phosphatidylglycerol phosphate phosphatase (n-C18:1) (EC 3.1.3.27), encoded by WP_073251112.1.
- 1,2-Diacyl-sn-glycerol (ditetradec-7-enoyl, n-C14:1) + ATP -> ADP + H+ + 1,2-ditetradec-7-enoyl-sn-glycerol 3-phosphate in the cytosol. Diacylglycerol kinase (n-C14:1), encoded by WP_073255160.1.
- 1,2-Diacyl-sn-glycerol (dihexadecanoyl, n-C16:0) + ATP -> ADP + H+ + 1,2-dihexadecanoyl-sn-glycerol 3-phosphate in the cytosol. Diacylglycerol kinase (n-C16:0) (EC 2.7.1.107), encoded by WP_073255160.1.
- 1,2-Diacyl-sn-glycerol (dihexadec-9-enoyl, n-C16:1) + ATP -> ADP + H+ + 1,2-dihexadec-9-enoyl-sn-glycerol 3-phosphate in the cytosol. Diacylglycerol kinase (n-C16:1), encoded by WP_073255160.1.
- 1,2-Diacyl-sn-glycerol (dioctadecanoyl, n-C18:0) + ATP -> ADP + H+ + 1,2-dioctadecanoyl-sn-glycerol 3-phosphate in the cytosol. Diacylglycerol kinase (n-C18:0), encoded by WP_073255160.1.
- 1,2-Diacyl-sn-glycerol (dioctadec-11-enoyl, n-C18:1) + ATP -> ADP + H+ + 1,2-dioctadec-11-enoyl-sn-glycerol 3-phosphate in the cytosol. Diacylglycerol kinase (n-C18:1), encoded by WP_073255160.1.
- 2-dodecanoyl-sn-glycerol 3-phosphate + H2O -> Dodecanoate (n-C12:0) + Glycerol 3-phosphate + 2 H+ in the cytosol. Lysophospholipase L2 (2-acylglycerophosphotidate, n-C12:0) (EC 3.1.1.5), encoded by WP_073251752.1.
- 2-Acyl-sn-glycero-3-phosphoethanolamine (n-C12:0) + ATP + Dodecanoate (n-C12:0) -> AMP + Phosphatidylethanolamine (didodecanoyl, n-C12:0) + Diphosphate in the cytosol. 2-acyl-glycerophospho-ethanolamine acyltransferase (n-C12:0), encoded by WP_073251994.1.
- Dodecanoyl-ACP (n-C12:0ACP) + Glycerol 3-phosphate -> 1-dodecanoyl-sn-glycerol 3-phosphate + Acyl carrier protein in the cytosol. Glycerol-3-phosphate acyltransferase (C12:0) (EC 2.3.1.15), encoded by WP_073249472.1 or WP_073250137.1.
- Glycerol 3-phosphate + Myristoyl-ACP (n-C14:0ACP) -> 1-tetradecanoyl-sn-glycerol 3-phosphate + Acyl carrier protein in the cytosol. Glycerol-3-phosphate acyltransferase (C14:0) (EC 2.3.1.15), encoded by WP_073249472.1.
- Glycerol 3-phosphate + Palmitoyl-ACP (n-C16:0ACP) -> 1-hexadecanoyl-sn-glycerol 3-phosphate + Acyl carrier protein in the cytosol. Glycerol-3-phosphate acyltransferase (C16:0) (EC 2.3.1.15), encoded by WP_073249472.1 or WP_073250137.1.
- Glycerol 3-phosphate + Cis-hexadec-9-enoyl-[acyl-carrier protein] (n-C16:1) -> 1-hexadec-9-enoyl-sn-glycerol 3-phosphate + Acyl carrier protein in the cytosol. Glycerol-3-phosphate acyltransferase (C16:1) (EC 2.3.1.15), encoded by WP_073249472.1 or WP_073250137.1.
- Glycerol 3-phosphate + Octadecanoyl-ACP (n-C18:0ACP) -> 1-octadecanoyl-sn-glycerol 3-phosphate + Acyl carrier protein in the cytosol. Glycerol-3-phosphate acyltransferase (C18:0) (EC 2.3.1.15), encoded by WP_073249472.1 or WP_073250137.1.
- Glycerol 3-phosphate + Cis-octadec-11-enoyl-[acyl-carrier protein] (n-C18:1) -> 1-octadec-11-enoyl-sn-glycerol 3-phosphate + Acyl carrier protein in the cytosol. Glycerol-3-phosphate acyltransferase (C18:1) (EC 2.3.1.15), encoded by WP_073249472.1 or WP_073250137.1.
- Glycerol 3-phosphate + NAD+ <-> Dihydroxyacetone phosphate + H+ + NADH in the cytosol. Glycerol-3-phosphate dehydrogenase (NAD) (EC 1.1.1.94), encoded by WP_073253552.1.
- Dihydroxyacetone phosphate + H+ + NADPH -> Glycerol 3-phosphate + NADP+ in the cytosol. Glycerol-3-phosphate dehydrogenase (NADP) (EC 1.1.1.94), encoded by WP_073253552.1.
- 2-tetradecanoyl-sn-glycerol 3-phosphate + H2O -> Glycerol 3-phosphate + 2 H+ + Tetradecanoate (n-C14:0) in the cytosol. Lysophospholipase L2 (2-acylglycerophosphotidate, n-C14:0) (EC 3.1.1.5), encoded by WP_073251752.1.
- 2-Acyl-sn-glycero-3-phosphoethanolamine (n-C14:0) + ATP + Tetradecanoate (n-C14:0) -> AMP + Phosphatidylethanolamine (ditetradecanoyl, n-C14:0) + Diphosphate in the cytosol. 2-acyl-glycerophospho-ethanolamine acyltransferase (n-C14:0), encoded by WP_073251994.1.
- 2-Acyl-sn-glycero-3-phosphoglycerol (n-C14:0) + ATP + Tetradecanoate (n-C14:0) -> AMP + Phosphatidylglycerol (ditetradecanoyl, n-C14:0) + Diphosphate in the cytosol. 2-acyl-glycerophospho-glycerol acyltransferase (n-C14:0), encoded by WP_073251994.1.
- 2-tetradec-7-enoyl-sn-glycerol 3-phosphate + H2O -> Glycerol 3-phosphate + 2 H+ + Tetradecenoate (n-C14:1) in the cytosol. Lysophospholipase L2 (2-acylglycerophosphotidate, n-C14:1) (EC 3.1.1.5), encoded by WP_073251752.1.
- 2-Acyl-sn-glycero-3-phosphoethanolamine (n-C14:1) + ATP + Tetradecenoate (n-C14:1) -> AMP + Phosphatidylethanolamine (ditetradec-7-enoyl, n-C14:1) + Diphosphate in the cytosol. 2-acyl-glycerophospho-ethanolamine acyltransferase (n-C14:1), encoded by WP_073251994.1.
- 2-Acyl-sn-glycero-3-phosphoglycerol (n-C14:1) + ATP + Tetradecenoate (n-C14:1) -> AMP + Phosphatidylglycerol (ditetradec-7-enoyl, n-C14:1) + Diphosphate in the cytosol. 2-acyl-glycerophospho-glycerol acyltransferase (n-C14:1), encoded by WP_073251994.1.
- 2-hexadecanoyl-sn-glycerol 3-phosphate + H2O -> Glycerol 3-phosphate + 2 H+ + Hexadecanoate (n-C16:0) in the cytosol. Lysophospholipase L2 (2-acylglycerophosphotidate, n-C16:0) (EC 3.1.1.5), encoded by WP_073251752.1.
- 2-Acyl-sn-glycero-3-phosphoethanolamine (n-C16:0) + ATP + Hexadecanoate (n-C16:0) -> AMP + Phosphatidylethanolamine (dihexadecanoyl, n-C16:0) + Diphosphate in the cytosol. 2-acyl-glycerophospho-ethanolamine acyltransferase (n-C16:0) (EC 2.3.1.40), encoded by WP_073251994.1.
- 2-hexadec-9-enoyl-sn-glycerol 3-phosphate + H2O -> Glycerol 3-phosphate + 2 H+ + Hexadecenoate (n-C16:1) in the cytosol. Lysophospholipase L2 (2-acylglycerophosphotidate, n-C16:1), encoded by WP_073251752.1.
- 2-Acyl-sn-glycero-3-phosphoethanolamine (n-C16:1) + ATP + Hexadecenoate (n-C16:1) -> AMP + Phosphatidylethanolamine (dihexadec-9enoyl, n-C16:1) + Diphosphate in the cytosol. 2-acyl-glycerophospho-ethanolamine acyltransferase (n-C16:1), encoded by WP_073251994.1.
- 2-octadecanoyl-sn-glycerol 3-phosphate + H2O -> Glycerol 3-phosphate + 2 H+ + Octadecanoate (n-C18:0) in the cytosol. Lysophospholipase L2 (2-acylglycerophosphotidate, n-C18:0) (EC 3.1.1.5), encoded by WP_073251752.1.
- 2-Acyl-sn-glycero-3-phosphoethanolamine (n-C18:0) + ATP + Octadecanoate (n-C18:0) -> AMP + Phosphatidylethanolamine (dioctadecanoyl, n-C18:0) + Diphosphate in the cytosol. 2-acyl-glycerophospho-ethanolamine acyltransferase (n-C18:0) (EC 2.3.1.40), encoded by WP_073251994.1.
- 2-octadec-11-enoyl-sn-glycerol 3-phosphate + H2O -> Glycerol 3-phosphate + 2 H+ + Octadecenoate (n-C18:1) in the cytosol. Lysophospholipase L2 (2-acylglycerophosphotidate, n-C18:1), encoded by WP_073251752.1.
- 2-Acyl-sn-glycero-3-phosphoethanolamine (n-C18:1) + ATP + Octadecenoate (n-C18:1) -> AMP + Phosphatidylethanolamine (dioctadec-11-enoyl, n-C18:1) + Diphosphate in the cytosol. 2-acyl-glycerophospho-ethanolamine acyltransferase (n-C18:1), encoded by WP_073251994.1.
- 2-Acyl-sn-glycero-3-phosphoethanolamine (n-C16:0) + H2O -> Sn-Glycero-3-phosphoethanolamine + H+ + Hexadecanoate (n-C16:0) in the cytosol. Lysophospholipase L2 (2-acylglycerophosphoethanolamine, n-C16:0) (EC 3.1.1.5), encoded by WP_073251752.1.
- Sn-Glycero-3-phosphoethanolamine + H2O -> Ethanolamine + Glycerol 3-phosphate + H+ in the cytosol. Glycerophosphodiester phosphodiesterase (Glycerophosphoethanolamine) (EC 3.1.4.46), encoded by WP_073248627.1 or WP_073254758.1.
- 2-Acyl-sn-glycero-3-phosphoethanolamine (n-C18:0) + H2O -> Sn-Glycero-3-phosphoethanolamine + H+ + Octadecanoate (n-C18:0) in the cytosol. Lysophospholipase L2 (2-acylglycerophosphoethanolamine, n-C18:0) (EC 3.1.1.5), encoded by WP_073251752.1.
- 2-Acyl-sn-glycero-3-phosphoglycerol (n-C14:0) + H2O -> Glycerophosphoglycerol + H+ + Tetradecanoate (n-C14:0) in the cytosol. Lysophospholipase L2 (2-acylglycerophosphoglycerol, n-C14:0), encoded by WP_073251752.1.
- Glycerophosphoglycerol + H2O -> Glycerol + Glycerol 3-phosphate + H+ in the cytosol. Glycerophosphodiester phosphodiesterase (Glycerophosphoglycerol) (EC 3.1.4.46), encoded by WP_073248627.1 or WP_073254758.1.
- 2-Acyl-sn-glycero-3-phosphoglycerol (n-C14:1) + H2O -> Glycerophosphoglycerol + H+ + Tetradecenoate (n-C14:1) in the cytosol. Lysophospholipase L2 (2-acylglycerophosphoglycerol, n-C14:1), encoded by WP_073251752.1.
- H2O + 1,2-ditetradec-7-enoyl-sn-glycerol 3-phosphate -> 1,2-Diacyl-sn-glycerol (ditetradec-7-enoyl, n-C14:1) + Phosphate in the periplasm. Phosphatidate phosphatase (periplasmic, n-C14:1), no gene assigned.
- H2O + Phosphatidylglycerophosphate (didodecanoyl, n-C12:0) -> Phosphatidylglycerol (didodecanoyl, n-C12:0) + Phosphate in the periplasm. Phosphatidylglycerol phosphate phosphatase (periplasm, n-C14:0) (EC 3.1.3.27), encoded by WP_073251112.1.
- 2 Phosphatidylglycerol (didodecanoyl, n-C12:0) <-> Cardiolipin (tetradodecanoyl, n-C12:0) + Glycerol in the periplasm. Cardiolipin synthase (periplasmic, n-C12:0), encoded by WP_073255571.1.
- Cardiolipin (tetradodecanoyl, n-C12:0) + H2O -> H+ + 1,2-didodecanoyl-sn-glycerol 3-phosphate + Phosphatidylglycerol (didodecanoyl, n-C12:0) in the periplasm. Cardiolipin hydrolase (periplasm, n-C12:0), no gene assigned.
- H2O + 1,2-didodecanoyl-sn-glycerol 3-phosphate -> 2-dodecanoyl-sn-glycerol 3-phosphate + Dodecanoate (n-C12:0) in the periplasm. Phospholipase A1 (phosphatidate, n-C12:0) (periplasm) (EC 3.1.1.32), no gene assigned.
- 2 Phosphatidylglycerol (dihexadecanoyl, n-C16:0) <-> Cardiolipin (tetrahexadecanoyl, n-C16:0) + Glycerol in the periplasm. Cardiolipin synthase (periplasmic, n-C16:0), encoded by WP_073255571.1.
- Cardiolipin (tetrahexadecanoyl, n-C16:0) + H2O -> H+ + 1,2-dihexadecanoyl-sn-glycerol 3-phosphate + Phosphatidylglycerol (dihexadecanoyl, n-C16:0) in the periplasm. Cardiolipin hydrolase (periplasm, n-C16:0), no gene assigned.
- H2O + 1,2-dihexadecanoyl-sn-glycerol 3-phosphate -> 1,2-Diacyl-sn-glycerol (dihexadecanoyl, n-C16:0) + Phosphate in the periplasm. Phosphatidate phosphatase (periplasmic, n-C16:0) (EC 3.1.3.4), no gene assigned.
- H2O + 1,2-dihexadecanoyl-sn-glycerol 3-phosphate -> 2-hexadecanoyl-sn-glycerol 3-phosphate + Hexadecanoate (n-C16:0) in the periplasm. Phospholipase A1 (phosphatidate, n-C16:0) (periplasm) (EC 3.1.1.32), no gene assigned.
- 2 Phosphatidylglycerol (dihexadec-9-enoyl, n-C16:1) <-> Cardiolipin (tetrahexadec-9-enoyl, n-C16:1) + Glycerol in the periplasm. Cardiolipin synthase (periplasmic, n-C16:1), encoded by WP_073255571.1.
- Cardiolipin (tetrahexadec-9-enoyl, n-C16:1) + H2O -> H+ + 1,2-dihexadec-9-enoyl-sn-glycerol 3-phosphate + Phosphatidylglycerol (dihexadec-9-enoyl, n-C16:1) in the periplasm. Cardiolipin hydrolase (periplasm, n-C16:1), no gene assigned.
- H2O + 1,2-dihexadec-9-enoyl-sn-glycerol 3-phosphate -> 1,2-Diacyl-sn-glycerol (dihexadec-9-enoyl, n-C16:1) + Phosphate in the periplasm. Phosphatidate phosphatase (periplasmic, n-C16:1), no gene assigned.
- H2O + 1,2-dihexadec-9-enoyl-sn-glycerol 3-phosphate -> 2-hexadec-9-enoyl-sn-glycerol 3-phosphate + Hexadecenoate (n-C16:1) in the periplasm. Phospholipase A1 (phosphatidate, n-C16:1) (periplasm), no gene assigned.
- 2 Phosphatidylglycerol (dioctadecanoyl, n-C18:0) <-> Cardiolipin (tetraoctadecanoyl, n-C18:0) + Glycerol in the periplasm. Cardiolipin synthase (periplasmic, n-C18:0), encoded by WP_073255571.1.
- Cardiolipin (tetraoctadecanoyl, n-C18:0) + H2O -> H+ + 1,2-dioctadecanoyl-sn-glycerol 3-phosphate + Phosphatidylglycerol (dioctadecanoyl, n-C18:0) in the periplasm. Cardiolipin hydrolase (periplasm, n-C18:0), no gene assigned.
- H2O + 1,2-dioctadecanoyl-sn-glycerol 3-phosphate -> 1,2-Diacyl-sn-glycerol (dioctadecanoyl, n-C18:0) + Phosphate in the periplasm. Phosphatidate phosphatase (periplasmic, n-C18:0), no gene assigned.
- H2O + 1,2-dioctadecanoyl-sn-glycerol 3-phosphate -> 2-octadecanoyl-sn-glycerol 3-phosphate + Octadecanoate (n-C18:0) in the periplasm. Phospholipase A1 (phosphatidate, n-C18:0) (periplasm) (EC 3.1.1.32), no gene assigned.
- 2 Phosphatidylglycerol (dioctadec-11-enoyl, n-C18:1) <-> Cardiolipin (tetraoctadec-11-enoyl, n-C18:1) + Glycerol in the periplasm. Cardiolipin synthase (periplasmic, n-C18:1), encoded by WP_073255571.1.
- Cardiolipin (tetraoctadec-11-enoyl, n-C18:1) + H2O -> H+ + 1,2-dioctadec-11-enoyl-sn-glycerol 3-phosphate + Phosphatidylglycerol (dioctadec-11-enoyl, n-C18:1) in the periplasm. Cardiolipin hydrolase (periplasm, n-C18:1), no gene assigned.
- H2O + 1,2-dioctadec-11-enoyl-sn-glycerol 3-phosphate -> 1,2-Diacyl-sn-glycerol (dioctadec-11-enoyl, n-C18:1) + Phosphate in the periplasm. Phosphatidate phosphatase (periplasmic, n-C18:1), no gene assigned.
- H2O + 1,2-dioctadec-11-enoyl-sn-glycerol 3-phosphate -> 2-octadec-11-enoyl-sn-glycerol 3-phosphate + Octadecenoate (n-C18:1) in the periplasm. Phospholipase A1 (phosphatidate, n-C18:1) (periplasm), no gene assigned.
- H2O + Phosphatidylglycerophosphate (ditetradecanoyl, n-C14:0) -> Phosphatidylglycerol (ditetradecanoyl, n-C14:0) + Phosphate in the periplasm. Phosphatidylglycerol phosphate phosphatase (periplasm, n-C14:0), no gene assigned.
- H2O + Phosphatidylglycerol (ditetradecanoyl, n-C14:0) -> 2-Acyl-sn-glycero-3-phosphoglycerol (n-C14:0) + H+ + Tetradecanoate (n-C14:0) in the periplasm. Phospholipase A1 (phosphatidylglycerol, n-C14:0) (periplasm), no gene assigned.
- H2O + Phosphatidylglycerophosphate (ditetradec-7-enoyl, n-C14:1) -> Phosphatidylglycerol (ditetradec-7-enoyl, n-C14:1) + Phosphate in the periplasm. Phosphatidylglycerol phosphate phosphatase (periplasm, n-C14:1), no gene assigned.
- H2O + Phosphatidylglycerol (ditetradec-7-enoyl, n-C14:1) -> 2-Acyl-sn-glycero-3-phosphoglycerol (n-C14:1) + H+ + Tetradecenoate (n-C14:1) in the periplasm. Phospholipase A1 (phosphatidylglycerol, n-C14:1) (periplasm), no gene assigned.
- H2O + Phosphatidylglycerophosphate (dihexadecanoyl, n-C16:0) -> Phosphatidylglycerol (dihexadecanoyl, n-C16:0) + Phosphate in the periplasm. Phosphatidylglycerol phosphate phosphatase (periplasm, n-C16:0) (EC 3.1.3.27), encoded by WP_073251112.1.
- H2O + Phosphatidylglycerophosphate (dihexadec-9-enoyl, n-C16:1) -> Phosphatidylglycerol (dihexadec-9-enoyl, n-C16:1) + Phosphate in the periplasm. Phosphatidylglycerol phosphate phosphatase (periplasm, n-C16:1) (EC 3.1.3.27), encoded by WP_073251112.1.
- H2O + Phosphatidylglycerophosphate (dioctadecanoyl, n-C18:0) -> Phosphatidylglycerol (dioctadecanoyl, n-C18:0) + Phosphate in the periplasm. Phosphatidylglycerol phosphate phosphatase (periplasm, n-C18:0) (EC 3.1.3.27), encoded by WP_073251112.1.
- H2O + Phosphatidylglycerophosphate (dioctadec-11-enoyl, n-C18:1) -> Phosphatidylglycerol (dioctadec-11-enoyl, n-C18:1) + Phosphate in the periplasm. Phosphatidylglycerol phosphate phosphatase (periplasm, n-C18:1) (EC 3.1.3.27), encoded by WP_073251112.1.
- H2O + 1,2-ditetradecanoyl-sn-glycerol 3-phosphate -> 2-tetradecanoyl-sn-glycerol 3-phosphate + Tetradecanoate (n-C14:0) in the periplasm. Phospholipase A1 (phosphatidate, n-C14:0) (periplasm) (EC 3.1.1.32), no gene assigned.
- H2O + 1,2-ditetradec-7-enoyl-sn-glycerol 3-phosphate -> 2-tetradec-7-enoyl-sn-glycerol 3-phosphate + Tetradecenoate (n-C14:1) in the periplasm. Phospholipase A1 (phosphatidate, n-C14:1) (periplasm) (EC 3.1.1.32), no gene assigned.
- H2O + Phosphatidylethanolamine (didodecanoyl, n-C12:0) -> 2-Acyl-sn-glycero-3-phosphoethanolamine (n-C12:0) + Dodecanoate (n-C12:0) + H+ in the periplasm. Phospholipase A1 (phosphatidylethanolamine, n-C12:0) (periplasm), no gene assigned.
- H2O + Phosphatidylethanolamine (ditetradecanoyl, n-C14:0) -> 2-Acyl-sn-glycero-3-phosphoethanolamine (n-C14:0) + H+ + Tetradecanoate (n-C14:0) in the periplasm. Phospholipase A1 (phosphatidylethanolamine, n-C14:0) (periplasm), no gene assigned.
- H2O + Phosphatidylethanolamine (ditetradec-7-enoyl, n-C14:1) -> 2-Acyl-sn-glycero-3-phosphoethanolamine (n-C14:1) + H+ + Tetradecenoate (n-C14:1) in the periplasm. Phospholipase A1 (phosphatidylethanolamine, n-C14:1) (periplasm), no gene assigned.
- H2O + Phosphatidylethanolamine (dihexadecanoyl, n-C16:0) -> 2-Acyl-sn-glycero-3-phosphoethanolamine (n-C16:0) + H+ + Hexadecanoate (n-C16:0) in the periplasm. Phospholipase A1 (phosphatidylethanolamine, n-C16:0) (periplasm) (EC 3.1.1.32), no gene assigned.
- H2O + Phosphatidylethanolamine (dihexadec-9enoyl, n-C16:1) -> 2-Acyl-sn-glycero-3-phosphoethanolamine (n-C16:1) + H+ + Hexadecenoate (n-C16:1) in the periplasm. Phospholipase A1 (phosphatidylethanolamine, n-C16:1) (periplasm), no gene assigned.
- H2O + Phosphatidylethanolamine (dioctadecanoyl, n-C18:0) -> 2-Acyl-sn-glycero-3-phosphoethanolamine (n-C18:0) + H+ + Octadecanoate (n-C18:0) in the periplasm. Phospholipase A1 (phosphatidylethanolamine, n-C18:0) (periplasm) (EC 3.1.1.32), no gene assigned.
- H2O + Phosphatidylethanolamine (dioctadec-11-enoyl, n-C18:1) -> 2-Acyl-sn-glycero-3-phosphoethanolamine (n-C18:1) + H+ + Octadecenoate (n-C18:1) in the periplasm. Phospholipase A1 (phosphatidylethanolamine, n-C18:1) (periplasm), no gene assigned.

Genes: WP_073251994.1, WP_073249472.1, WP_073249626.1, WP_083599367.1, WP_073250486.1, WP_073255571.1, WP_073255160.1, WP_073251191.1, WP_073250137.1, WP_073253552.1, WP_073248627.1, WP_073254758.1, WP_073251752.1, WP_073251112.1, WP_073249911.1